Riboflavin biosynthesis in Castellaniella defragrans 65Phen

Class: Cofactor biosynthesis. Proteins placed by automatic annotation (unreviewed entries).

Sub-pathway: 2-hydroxy-3-oxobutyl phosphate from D-ribulose 5-phosphate
Step 1 of 1: 3,4-dihydroxy-2-butanone-4-phosphate synthase (EC 4.1.99.12). Genes: ribB (BN940_17141, W8X652)
  D-ribulose 5-phosphate = (2S)-2-hydroxy-3-oxobutyl phosphate + formate + H(+) [RHEA:18457]

Sub-pathway: 5-amino-6-(D-ribitylamino)uracil from GTP
Step 1 of 4: GTP cyclohydrolase II (EC 3.5.4.25). Genes: ribA (BN940_05916, W8X2N6)
  GTP + 4 H2O = 2,5-diamino-6-hydroxy-4-(5-phosphoribosylamino)-pyrimidine + formate + 2 phosphate + 3 H(+) [RHEA:23704]
Step 2 of 4: diaminohydroxyphosphoribosylaminopyrimidine deaminase (EC 3.5.4.26); 5-amino-6-(5-phosphoribosylamino)uracil reductase (EC 1.1.1.193). Genes: BN940_17606 (W8X5V3)
  2,5-diamino-6-hydroxy-4-(5-phosphoribosylamino)-pyrimidine + H2O + H(+) = 5-amino-6-(5-phospho-D-ribosylamino)uracil + NH4(+) [RHEA:21868]
  5-amino-6-(5-phospho-D-ribitylamino)uracil + NADP(+) = 5-amino-6-(5-phospho-D-ribosylamino)uracil + NADPH + H(+) [RHEA:17845]

Sub-pathway: riboflavin from 2-hydroxy-3-oxobutyl phosphate and 5-amino-6-(D-ribitylamino)uracil
Step 1 of 2: 6,7-dimethyl-8-ribityllumazine synthase (EC 2.5.1.78). Genes: ribH (BN940_17136, W8XA30)
  (2S)-2-hydroxy-3-oxobutyl phosphate + 5-amino-6-(D-ribitylamino)uracil = 6,7-dimethyl-8-(1-D-ribityl)lumazine + phosphate + 2 H2O + H(+) [RHEA:26152]
